L-alanine degradation via dehydrogenase pathway in Alkalicoccobacillus porphyridii

Class: Amino-acid degradation. Proteins placed by automatic annotation (unreviewed entries).

Sub-pathway: NH(3) and pyruvate from L-alanine
Step 1 of 1: alanine dehydrogenase (EC 1.4.1.1). Genes: ald (FN960_16085, A0A553ZVF1)
  L-alanine + NAD(+) + H2O = pyruvate + NH4(+) + NADH + H(+) [RHEA:18405]
